Organism: Paludibaculum fermentans. Proteins placed by automatic annotation (unreviewed entries).

Member: 8-amino-7-oxononanoate synthase (EC 2.3.1.47). Genes: IRI77_05500 (A0A7S7NTG6)
  6-carboxyhexanoyl-[ACP] + L-alanine + H(+) = (8S)-8-amino-7-oxononanoate + holo-[ACP] + CO2 [RHEA:42288]

Pathway: biotin biosynthesis (cofactor biosynthesis) in Paludibaculum fermentans.
